Cholesterol metabolism in Oryzias latipes

Class: Steroid metabolism. Proteins placed by automatic annotation (unreviewed entries).

Member: galactosylceramidase (EC 3.2.1.46); glucosylceramidase (EC 3.2.1.45). Genes: gba1 (H2M2J5)
  a beta-D-galactosyl-(1<->1')-N-acylsphing-4-enine + H2O = D-galactose + an N-acylsphing-4-enine [RHEA:14297]
  cholesteryl 3-beta-D-glucoside + H2O = cholesterol + D-glucose [RHEA:11956]
  a beta-D-glucosyl-(1<->1')-N-acylsphing-4-enine + H2O = an N-acylsphing-4-enine + D-glucose [RHEA:13269]
  a beta-D-galactosyl-(1<->1')-N-acylsphing-4-enine + cholesterol = cholesteryl 3-beta-D-galactoside + an N-acylsphing-4-enine [RHEA:70235]
  1-(beta-D-galactosyl)-N-dodecanoylsphing-4-enine + cholesterol = cholesteryl 3-beta-D-galactoside + N-dodecanoylsphing-4-enine [RHEA:70255]
  a beta-D-glucosyl-(1<->1')-N-acylsphing-4-enine + cholesterol = cholesteryl 3-beta-D-glucoside + an N-acylsphing-4-enine [RHEA:58264]
  beta-D-glucosyl-N-(9Z-octadecenoyl)-sphing-4E-enine + cholesterol = N-(9Z-octadecenoyl)-sphing-4-enine + cholesteryl 3-beta-D-glucoside [RHEA:58324]
  beta-D-glucosyl-(1<->1)-N-octadecanoylsphing-4-enine + cholesterol = cholesteryl 3-beta-D-glucoside + N-octadecanoylsphing-4-enine [RHEA:70311]
  a beta-D-xylosyl-(1<->1')-N-acylsphing-4-enine + cholesterol = cholesteryl 3-beta-D-xyloside + an N-acylsphing-4-enine [RHEA:70239]
  beta-D-xylosyl-(1<->1')-N-(9Z-octadecenoyl)-sphing-4-enine + cholesterol = cholesteryl 3-beta-D-xyloside + N-(9Z-octadecenoyl)-sphing-4-enine [RHEA:70251]
  beta-D-glucosyl-N-dodecanoylsphing-4-enine + cholesterol = N-dodecanoylsphing-4-enine + cholesteryl 3-beta-D-glucoside [RHEA:70307]
  beta-D-glucosyl-N-octanoylsphing-4E-enine + cholesterol = N-octanoylsphing-4-enine + cholesteryl 3-beta-D-glucoside [RHEA:70303]
  beta-D-glucosyl-(1<->1')-N-(15Z-tetracosenoyl)-sphing-4-enine + cholesterol = N-(15Z-tetracosenoyl)-sphing-4-enine + cholesteryl 3-beta-D-glucoside [RHEA:70315]
Member: galactosylceramidase (EC 3.2.1.46); glucosylceramidase (EC 3.2.1.45). Genes: GBA (A0A090D8A0)
  a beta-D-galactosyl-(1<->1')-N-acylsphing-4-enine + H2O = D-galactose + an N-acylsphing-4-enine [RHEA:14297]
  a beta-D-glucosyl-(1<->1')-N-acylsphing-4-enine + H2O = an N-acylsphing-4-enine + D-glucose [RHEA:13269]
  a beta-D-glucosyl-(1<->1')-N-acylsphing-4-enine + cholesterol = cholesteryl 3-beta-D-glucoside + an N-acylsphing-4-enine [RHEA:58264]
  cholesteryl 3-beta-D-glucoside + H2O = cholesterol + D-glucose [RHEA:11956]
  1-(beta-D-galactosyl)-N-dodecanoylsphing-4-enine + cholesterol = cholesteryl 3-beta-D-galactoside + N-dodecanoylsphing-4-enine [RHEA:70255]
  a beta-D-galactosyl-(1<->1')-N-acylsphing-4-enine + cholesterol = cholesteryl 3-beta-D-galactoside + an N-acylsphing-4-enine [RHEA:70235]
  beta-D-glucosyl-N-(9Z-octadecenoyl)-sphing-4E-enine + cholesterol = N-(9Z-octadecenoyl)-sphing-4-enine + cholesteryl 3-beta-D-glucoside [RHEA:58324]
  beta-D-glucosyl-(1<->1)-N-octadecanoylsphing-4-enine + cholesterol = cholesteryl 3-beta-D-glucoside + N-octadecanoylsphing-4-enine [RHEA:70311]
  beta-D-xylosyl-(1<->1')-N-(9Z-octadecenoyl)-sphing-4-enine + cholesterol = cholesteryl 3-beta-D-xyloside + N-(9Z-octadecenoyl)-sphing-4-enine [RHEA:70251]
  beta-D-glucosyl-N-octanoylsphing-4E-enine + cholesterol = N-octanoylsphing-4-enine + cholesteryl 3-beta-D-glucoside [RHEA:70303]
  beta-D-glucosyl-(1<->1')-N-(15Z-tetracosenoyl)-sphing-4-enine + cholesterol = N-(15Z-tetracosenoyl)-sphing-4-enine + cholesteryl 3-beta-D-glucoside [RHEA:70315]
  a beta-D-xylosyl-(1<->1')-N-acylsphing-4-enine + cholesterol = cholesteryl 3-beta-D-xyloside + an N-acylsphing-4-enine [RHEA:70239]
  beta-D-glucosyl-N-dodecanoylsphing-4-enine + cholesterol = N-dodecanoylsphing-4-enine + cholesteryl 3-beta-D-glucoside [RHEA:70307]
Member. Genes: star2 (H2LYP4), StAR (Q000A8)
  cholesterol(in) = cholesterol(out) [RHEA:39747]
Member: adrenodoxin-NADP(+) reductase (EC 1.18.1.6). Genes: fdxr (H2N1E4)
  2 reduced [adrenodoxin] + NADP(+) + H(+) = 2 oxidized [adrenodoxin] + NADPH [RHEA:42312]
Other members. Genes: star (A0ACM8QB52)
